tRNA modification in Candidatus Thioglobus NP1

Genome GCF_003326015.1 (Gammaproteobacteria); 32 of 67 orthologous groups present.

- DusA, tRNA-dihydrouridine synthase (COG0042; EC 1.3.1.91): CRN91_RS02665 (WP_114114905.1, 322 aa), CRN91_RS06730 (WP_114115670.1, 326 aa)
  (1) 5,6-dihydrouridine(20) in tRNA + NADP(+) = uridine(20) in tRNA + NADPH + H(+). (2) 5,6-dihydrouridine(20) in tRNA + NAD(+) = uridine(20) in tRNA + NADH + H(+)
- MiaA, tRNA A37 N6-isopentenylltransferase MiaA (COG0324; EC 2.5.1.75): CRN91_RS07600 (WP_114115831.1, 309 aa)
  adenosine(37) in tRNA + dimethylallyl diphosphate = N(6)-dimethylallyladenosine(37) in tRNA + diphosphate
- MiaB, tRNA A37 methylthiotransferase MiaB (COG0621; EC 2.8.4.3): CRN91_RS07500 (WP_114115811.1, 440 aa)
  N(6)-dimethylallyladenosine(37) in tRNA + (sulfur carrier)-SH + AH2 + 2 S-adenosyl-L-methionine = 2-methylsulfanyl-N(6)-dimethylallyladenosine(37) in tRNA + (sulfur carrier)-H + 5'-deoxyadenosine + L-methionine + A + S-adenosyl-L-homocysteine + 2 H(+)
- TsaB, tRNA A37 threonylcarbamoyladenosine modification protein TsaB (COG1214): CRN91_RS04385 (WP_114115228.1, 218 aa)
- TsaC, tRNA A37 threonylcarbamoyladenosine synthetase subunit TsaC/SUA5/YrdC (COG0009; EC 2.7.7.87): CRN91_RS03505 (WP_114115062.1, 204 aa), CRN91_RS06310 (WP_114115591.1, 183 aa)
  L-threonine + hydrogencarbonate + ATP = L-threonylcarbamoyladenylate + diphosphate + H2O
- TsaD, tRNA A37 threonylcarbamoyltransferase TsaD (COG0533; EC 2.3.1.234): CRN91_RS02575 (WP_114114889.1, 340 aa)
  L-threonylcarbamoyladenylate + adenosine(37) in tRNA = N(6)-L-threonylcarbamoyladenosine(37) in tRNA + AMP + H(+)
- TsaE, tRNA A37 threonylcarbamoyladenosine biosynthesis protein TsaE (COG0802): CRN91_RS03590 (WP_114115079.1, 152 aa)
- TrmB, tRNA G46 N7-methylase TrmB (COG0220; EC 2.1.1.33): CRN91_RS02420 (WP_114114863.1, 230 aa)
  guanosine(46) in tRNA + S-adenosyl-L-methionine = N(7)-methylguanosine(46) in tRNA + S-adenosyl-L-homocysteine
- TrmD, tRNA G37 N-methylase TrmD (COG0336; EC 2.1.1.228): CRN91_RS08020 (WP_114115908.1, 224 aa)
  guanosine(37) in tRNA + S-adenosyl-L-methionine = N(1)-methylguanosine(37) in tRNA + S-adenosyl-L-homocysteine + H(+)
- MnmA, tRNA U34 2-thiouridine synthase MnmA/TrmU, contains the PP-loop ATPase domain (COG0482; EC 2.8.1.13): CRN91_RS07515 (WP_114115814.1, 363 aa)
  S-sulfanyl-L-cysteinyl-[protein] + uridine(34) in tRNA + AH2 + ATP = 2-thiouridine(34) in tRNA + L-cysteinyl-[protein] + A + AMP + diphosphate + H(+)
- MnmE, tRNA U34 5-carboxymethylaminomethyl modifying GTPase MnmE/TrmE (COG0486): CRN91_RS02320 (WP_114114849.1, 447 aa)
- MnmG, tRNA U34 5-carboxymethylaminomethyl modifying enzyme MnmG/GidA (COG0445): CRN91_RS02125 (WP_114114810.1, 623 aa)
- PcnB, tRNA nucleotidyltransferase/poly(A) polymerase (COG0617; EC 2.7.7.72): CRN91_RS06440 (WP_114115613.1, 379 aa), CRN91_RS08595 (WP_114116021.1, 359 aa)
  a tRNA precursor + 2 CTP + ATP = a tRNA with a 3' CCA end + 3 diphosphate
- QueA, S-adenosylmethionine:tRNA-ribosyltransferase-isomerase (queuine synthetase) (COG0809; EC 2.4.99.17): CRN91_RS00340 (WP_114114479.1, 337 aa)
  7-aminomethyl-7-carbaguanosine(34) in tRNA + S-adenosyl-L-methionine = epoxyqueuosine(34) in tRNA + adenine + L-methionine + 2 H(+)
- QueFC, NADPH-dependent 7-cyano-7-deazaguanine reductase QueF, C-terminal domain (COG0780; EC 1.7.1.13): CRN91_RS06445 (WP_114115614.1, 128 aa)
  7-aminomethyl-7-carbaguanine + 2 NADP(+) = 7-cyano-7-carbaguanine + 2 NADPH + 3 H(+)
- SelU, tRNA 2-selenouridine synthase SelU, contains rhodanese domain (COG2603; EC 2.5.1.-): CRN91_RS06015 (WP_114115533.1, 361 aa)
- SpoU, tRNA G18 (ribose-2'-O)-methylase SpoU (COG0566; EC 2.1.1.34): CRN91_RS06400 (WP_114115607.1, 248 aa)
  guanosine(18) in tRNA + S-adenosyl-L-methionine = 2'-O-methylguanosine(18) in tRNA + S-adenosyl-L-homocysteine + H(+)
- TadA, tRNA(Arg) A34 adenosine deaminase TadA (COG0590; EC 3.5.4.33): CRN91_RS03020 (WP_114114970.1, 149 aa)
  adenosine(34) in tRNA + H2O + H(+) = inosine(34) in tRNA + NH4(+)
- RluF, tRNA(Tyr)-35 pseudouridylate synthase RluF (COG1187): CRN91_RS04060 (WP_114115166.1, 244 aa), CRN91_RS07315 (WP_114115775.1, 176 aa)
- Tgt, Queuine/archaeosine tRNA-ribosyltransferase (COG0343; EC 2.4.2.29): CRN91_RS07815 (WP_114115873.1, 366 aa)
  7-aminomethyl-7-carbaguanine + guanosine(34) in tRNA = 7-aminomethyl-7-carbaguanosine(34) in tRNA + guanine
- TilS, tRNA(Ile)-lysidine synthase TilS/MesJ or tRNA-C32 2-thiocytidine synthase TtcA (COG0037; EC 6.3.4.19;EC 2.8.1.-): CRN91_RS00540 (WP_114114517.1, 389 aa)
  cytidine(34) in tRNA(Ile2) + L-lysine + ATP = lysidine(34) in tRNA(Ile2) + AMP + diphosphate + H(+)
- Trm4, tRNA-C34 or C48 C5-methylase Trm4/Trm9 (COG0144; EC:2.1.1.229;EC 2.1.1.-): CRN91_RS08410 (WP_114115981.1, 425 aa)
  5-(carboxymethyl)uridine(34) in tRNA + S-adenosyl-L-methionine = 5-(2-methoxy-2-oxoethyl)uridine(34) in tRNA + S-adenosyl-L-homocysteine
- Trm7, tRNA-C32/G34 (ribose-2'-O)-methylase Trm7 (COG0293; EC 2.1.1.205): CRN91_RS07355 (WP_254424979.1, 195 aa)
  cytidine(32)/guanosine(34) in tRNA + 2 S-adenosyl-L-methionine = 2'-O-methylcytidine(32)/2'-O-methylguanosine(34) in tRNA + 2 S-adenosyl-L-homocysteine + 2 H(+)
- TrmA, tRNA/tmRNA/rRNA uracil-C5-methylase, TrmA/RlmC/RlmD family (COG2265; EC 2.1.1.35;EC 2.1.1.189;EC 2.1.1.190): CRN91_RS03880 (WP_114115133.1, 440 aa)
  uridine(54) in tRNA + S-adenosyl-L-methionine = 5-methyluridine(54) in tRNA + S-adenosyl-L-homocysteine + H(+); uridine(747) in 23S rRNA + S-adenosyl-L-methionine = 5-methyluridine(747) in 23S rRNA + S-adenosyl-L-homocysteine + H(+); uridine(1939) in 23S rRNA + S-adenosyl-L-methionine = 5-methyluridine(1939) in 23S rRNA + S-adenosyl-L-homocysteine + H(+)
- TrmJ, tRNA-C32,U32 (ribose-2'-O)-methylase TrmJ or a related methyltransferase (COG0565; EC 2.1.1.200): CRN91_RS06325 (WP_114115594.1, 254 aa)
  (1) cytidine(32) in tRNA + S-adenosyl-L-methionine = 2'-O-methylcytidine(32) in tRNA + S-adenosyl-L-homocysteine + H(+). (2) uridine(32) in tRNA + S-adenosyl-L-methionine = 2'-O-methyluridine(32) in tRNA + S-adenosyl-L-homocysteine + H(+)
- Dcm, tRNA-C38 C5-methylase DNMT2/TRDMT1 (COG0270; EC 2.1.1.204): CRN91_RS04980 (WP_114115339.1, 424 aa)
  cytidine(38) in tRNA + S-adenosyl-L-methionine = 5-methylcytidine(38) in tRNA + S-adenosyl-L-homocysteine + H(+)
- CmoB, tRNA-U34 carboxymethyltransferase CmoB (COG0500; EC 2.5.1.-): CRN91_RS03245 (WP_168177006.1, 224 aa)
- CmoM, tRNA-U34 5-carboxymethoxyuridine methylase CmoM (COG2227; EC:2.1.1.-): CRN91_RS03040 (WP_114114972.1, 240 aa), CRN91_RS03090 (WP_114114982.1, 306 aa), CRN91_RS04800 (WP_114115306.1, 234 aa), CRN91_RS05465 (WP_114115430.1, 213 aa)
- TapT, tRNA-U47 aminocarboxypropyltransferase TapT (COG1187; EC:2.5.1.25): CRN91_RS04060 (WP_114115166.1, 244 aa), CRN91_RS07315 (WP_114115775.1, 176 aa)
  a uridine in tRNA + S-adenosyl-L-methionine = a 3-[(3S)-3-amino-3-carboxypropyl]uridine in tRNA + S-methyl-5'-thioadenosine + H(+)
- TrmL, tRNA(Leu) C34 or U34 (ribose-2'-O)-methylase TrmL, contains SPOUT domain (COG0219; EC 2.1.1.207): CRN91_RS07750 (WP_114115861.1, 149 aa)
  (1) cytidine(34) in tRNA + S-adenosyl-L-methionine = 2'-O-methylcytidine(34) in tRNA + S-adenosyl-L-homocysteine + H(+). (2) 5-carboxymethylaminomethyluridine(34) in tRNA(Leu) + S-adenosyl-L-methionine = 5-carboxymethylaminomethyl-2'-O-methyluridine(34) in tRNA(Leu) + S-adenosyl-L-homocysteine + H(+)
- TruA, tRNA-U38,U39,U40 pseudouridine synthase TruA (COG0101; EC 5.4.99.12): CRN91_RS02555 (WP_114114885.1, 247 aa)
  uridine(38/39/40) in tRNA = pseudouridine(38/39/40) in tRNA
- TruB, tRNA-U55 pseudouridine synthase TruB (COG0130; EC 5.4.99.25): CRN91_RS01710 (WP_114114730.1, 303 aa)
  uridine(55) in tRNA = pseudouridine(55) in tRNA
Not found in this genome: MiaE (COG4445), TcdA (COG1179), Bud32 (COG3642), Pcc1 (COG2892), Trm11 (COG1041), MnmC (COG4121), QueC (COG0603), QueD (COG0720), QueE (COG0602), QueG (COG1600), CCA1 (COG1746), Cgi121 (COG1617), Gcd14 (COG2519), Pus10 (COG1258), SEN2 (COG1676), Tan1 (COG1818), Thg1 (COG4021), TiaS (COG1571), TmcA (COG1444), TmcAL (COG1323), Trl1 (COG5324), Trm5 (COG2520), TrmFO (COG1206), TrmK (COG2384), TrmN6 (COG4123), TrmO (COG1720), TrmR (COG4122), TrmY (COG1901), Trm1 (COG1867), Trm10 (COG2419), Trm14 (COG0116), TruD (COG0585), Tyw1 (COG0731), Tyw3 (COG1590),  (COG2117)
